Guanine degradation in Falsirhodobacter algicola

Class: Purine metabolism. Proteins placed by automatic annotation (unreviewed entries).

Sub-pathway: xanthine from guanine
Step 1 of 1: guanine deaminase (EC 3.5.4.3). Genes: guaD (GR316_01420, A0A8J8SJQ5)
  guanine + H2O + H(+) = xanthine + NH4(+) [RHEA:14665]
